A KEGG organism pathway
Organism: Oceanobacillus zhaokaii (Prokaryotes > Bacteria > Bacilli > Oceanobacillus)
Derived from the reference map by orthology, which does not show that the pathway is active here.

[Genes]
  CUC15_17280: undecaprenyl-phosphate alpha-N-acetylglucosaminyl 1-phosphate transferase [K02851; EC 2.7.8.33, 2.7.8.35]
  CUC15_17345: undecaprenyl-phosphate alpha-N-acetylglucosaminyl 1-phosphate transferase [K02851; EC 2.7.8.33, 2.7.8.35]
  cysE (CUC15_00550): serine O-acetyltransferase [K00640; EC 2.3.1.30]
  CUC15_16685: serine acetyltransferase [K00640; EC 2.3.1.30]

Name of this pathway: Exopolysaccharide biosynthesis - Oceanobacillus zhaokaii
KEGG pathway ocn00543
Class: Metabolism > Glycan biosynthesis and metabolism
